Organism: Paracoccus gahaiensis. Proteins placed by automatic annotation (unreviewed entries).

Sub-pathway: 7,8-diaminononanoate from 8-amino-7-oxononanoate (SAM route)
Step 1 of 1: adenosylmethionine--8-amino-7-oxononanoate transaminase (EC 2.6.1.62). Genes: bioA (FA743_06725, A0A4U0RBN5)
  (8S)-8-amino-7-oxononanoate + S-adenosyl-L-methionine = S-adenosyl-4-methylsulfanyl-2-oxobutanoate + (7R,8S)-7,8-diammoniononanoate [RHEA:16861]

Sub-pathway: biotin from 7,8-diaminononanoate
Step 1 of 2: dethiobiotin synthase (EC 6.3.3.3). Genes: bioD (FA743_06720, A0A4U0RW39)
  (7R,8S)-7,8-diammoniononanoate + CO2 + ATP = (4R,5S)-dethiobiotin + ADP + phosphate + 3 H(+) [RHEA:15805]
  (7R,8S)-8-amino-7-(carboxyamino)nonanoate + ATP = (4R,5S)-dethiobiotin + ADP + phosphate + H(+) [RHEA:63684]
Step 2 of 2: biotin synthase (EC 2.8.1.6). Genes: bioB (FA743_06715, A0A4U0RBB0)
  (4R,5S)-dethiobiotin + (sulfur carrier)-SH + 2 reduced [2Fe-2S]-[ferredoxin] + 2 S-adenosyl-L-methionine = (sulfur carrier)-H + biotin + 2 5'-deoxyadenosine + 2 L-methionine + 2 oxidized [2Fe-2S]-[ferredoxin] [RHEA:22060]

Pathway: biotin biosynthesis (cofactor biosynthesis) in Paracoccus gahaiensis.
